Nitrogen metabolism - Comamonas serinivorans
KEGG pathway cser00910
Organism: Comamonas serinivorans (Prokaryotes > Bacteria > Betaproteobacteria > Comamonas)
Derived from the reference map by orthology, which does not show that the pathway is active here.
Class: Metabolism > Energy metabolism

Reactions:
Nitrite => Ammonia. Ammonia + 3 NAD+ + 2 H2O <=> Nitrite + 3 NADH + 3 H+ (R00787, EC 1.7.1.15). Catalysed by nitrite reductase (NADH) large subunit: CCO03_10410; nitrite reductase (NADH) small subunit: CCO03_10405.
Ammonia => L-Glutamine. ATP + L-Glutamate + Ammonia <=> ADP + Orthophosphate + L-Glutamine (R00253, EC 6.3.1.2). Catalysed by glutamine synthetase: CCO03_04905.
L-Glutamate <=> Ammonia. L-Glutamate + NAD+ + H2O <=> 2-Oxoglutarate + Ammonia + NADH + H+ (R00243, EC 1.4.1.3). Catalysed by glutamate dehydrogenase (NAD(P)+): CCO03_00610.
L-Glutamate <=> Ammonia. L-Glutamate + NADP+ + H2O <=> 2-Oxoglutarate + Ammonia + NADPH + H+ (R00248, EC 1.4.1.13, 1.4.1.3, 1.4.1.4). Catalysed by glutamate dehydrogenase (NAD(P)+): CCO03_00610; glutamate dehydrogenase (NADP+): CCO03_10250; glutamate synthase (NADPH) large chain: CCO03_03590; glutamate synthase (NADPH) small chain: gltD (CCO03_03595).
L-Glutamine => L-Glutamate. 2 L-Glutamate + NADP+ <=> L-Glutamine + 2-Oxoglutarate + NADPH + H+ (R00114, EC 1.4.1.13). Catalysed by glutamate synthase (NADPH) large chain: CCO03_03590; glutamate synthase (NADPH) small chain: gltD.
CO2 => HCO3-. HCO3- + H+ <=> CO2 + H2O (R10092, EC 4.2.1.1). Catalysed by carbonic anhydrase: CCO03_18700.
2-Nitropropane => Nitrite. Ethylnitronate + Oxygen + Reduced FMN <=> Acetaldehyde + Nitrite + FMN + H2O (R00025, EC 1.13.12.16). Catalysed by nitronate monooxygenase: CCO03_13470, CCO03_00430, CCO03_09445.
Formamide => Ammonia + Formate. Formamide + H2O <=> Formate + Ammonia (R00524, EC 3.5.1.49). Catalysed by formamidase: CCO03_01845.

Other genes on the map:
CCO03_05365: MFS transporter [K02575]
